CDP-diacylglycerol biosynthesis in Mycolicibacterium doricum

Class: Phospholipid metabolism. Proteins placed by automatic annotation (unreviewed entries).

Sub-pathway: CDP-diacylglycerol from sn-glycerol 3-phosphate
Step 3 of 3: phosphatidate cytidylyltransferase (EC 2.7.7.41). Genes: AWC01_11770 (A0A1X1T852)
  a 1,2-diacyl-sn-glycero-3-phosphate + CTP + H(+) = a CDP-1,2-diacyl-sn-glycerol + diphosphate [RHEA:16229]
